Glycerophospholipid metabolism in Synechococcus lacustris str. Tous

Class: Membrane lipid metabolism. Proteins placed by automatic annotation (unreviewed entries).

Member: glycerol-3-phosphate dehydrogenase [NAD(P)(+)] (EC 1.1.1.94); glycerol-3-phosphate dehydrogenase (NAD(+)) (EC 1.1.1.8). Genes: gpsA (C7K08_06680, A0A2P7EEY7)
  sn-glycerol 3-phosphate + NAD(+) = dihydroxyacetone phosphate + NADH + H(+) [RHEA:11092]
  sn-glycerol 3-phosphate + NADP(+) = dihydroxyacetone phosphate + NADPH + H(+) [RHEA:11096]
